Gut microbiome atlas model msp_1183: Nitrogen metabolism
Organism: unclassified Lachnoclostridium (metagenomic species pangenome msp_1183)
3 reactions.
The model file names no subsystems; reactions are grouped by the subsystem or pathway that their identifiers have in BiGG, VMH, KEGG or MetaCyc, so a group may be only a fragment of its pathway.

1. ammonium-hydroxide:NADP+ oxidoreductase (rxn14028), EC 1.7.1.4
   H2O + 3 NAD + NH4OH => 3 NADH + 3 H+ + Nitrite  (cytosol)

2. Ammonia:ferredoxin oxidoreductase (rxn05893), EC 1.7.7.1
   8 H+ + Nitrite + 6 Reducedferredoxin => 2 H2O + NH3 + 6 Oxidizedferredoxin  (cytosol)

3. ethylnitronate:oxygen 2-oxidoreductase (nitrite-forming) (rxn14250), EC 1.13.12.16
   O2 + FMNH2 + Ethylnitronate => H2O + FMN + Acetaldehyde + Nitrite  (cytosol)